Protein lipoylation via endogenous pathway in Nocardia aurantia

Class: Protein modification. Proteins placed by automatic annotation (unreviewed entries).

Sub-pathway: protein N(6)-(lipoyl)lysine from octanoyl-[acyl-carrier-protein]
Step 1 of 2: lipoyl(octanoyl) transferase (EC 2.3.1.181). Genes: lipB (NRB56_67160, A0A7K0DZX7)
  octanoyl-[ACP] + L-lysyl-[protein] = N(6)-octanoyl-L-lysyl-[protein] + holo-[ACP] + H(+) [RHEA:17665]
Step 2 of 2: lipoyl synthase (EC 2.8.1.8). Genes: lipA (NRB56_11990, A0A7K0DKA4)
  [[Fe-S] cluster scaffold protein carrying a second [4Fe-4S](2+) cluster] + N(6)-octanoyl-L-lysyl-[protein] + 2 oxidized [2Fe-2S]-[ferredoxin] + 2 S-adenosyl-L-methionine + 4 H(+) = [[Fe-S] cluster scaffold protein] + N(6)-[(R)-dihydrolipoyl]-L-lysyl-[protein] + 4 Fe(3+) + 2 hydrogen sulfide + 2 5'-deoxyadenosine + 2 L-methionine + 2 reduced [2Fe-2S]-[ferredoxin] [RHEA:16585]
